Glycogen biosynthesis in Cryobacterium psychrotolerans

Class: Glycan biosynthesis. Proteins placed by automatic annotation (unreviewed entries).

Member: glucose-1-phosphate adenylyltransferase (EC 2.7.7.27). Genes: glgC (SAMN05216282_103164, A0A1G8ZNB7)
  alpha-D-glucose 1-phosphate + ATP + H(+) = ADP-alpha-D-glucose + diphosphate [RHEA:12120]
Member: maltokinase (EC 2.7.1.175). Genes: SAMN05216282_10253 (A0A1G8Y8J9)
  D-maltose + ATP = alpha-maltose 1-phosphate + ADP + H(+) [RHEA:31915]
Other members. Genes: glgB (SAMN05216282_1248, A0A1G9GWN0)
